(R)-pantothenate biosynthesis in Brumicola nitratireducens FR1064

Class: Cofactor biosynthesis. Proteins placed by automatic annotation (unreviewed entries).

Sub-pathway: (R)-pantoate from 3-methyl-2-oxobutanoate
Step 1 of 2: 3-methyl-2-oxobutanoate hydroxymethyltransferase (EC 2.1.2.11). Genes: panB (GNIT_0519, G4QJL3)
  (6R)-5,10-methylene-5,6,7,8-tetrahydrofolate + 3-methyl-2-oxobutanoate + H2O = 2-dehydropantoate + (6S)-5,6,7,8-tetrahydrofolate [RHEA:11824]
Step 2 of 2: 2-dehydropantoate 2-reductase (EC 1.1.1.169). Genes: apbA (GNIT_0263, G4QF73), apbA (GNIT_2282, G4QKT0)
  (R)-pantoate + NADP(+) = 2-dehydropantoate + NADPH + H(+) [RHEA:16233]

Sub-pathway: (R)-pantothenate from (R)-pantoate and beta-alanine
Step 1 of 1: pantoate--beta-alanine ligase (AMP-forming) (EC 6.3.2.1). Genes: panC (GNIT_0518, G4QJL2)
  (R)-pantoate + beta-alanine + ATP = (R)-pantothenate + AMP + diphosphate + H(+) [RHEA:10912]
